Organism: Rattus norvegicus

Inferred computationally, by protein orthology, from the curated human pathway; names of forms and residue numbers follow that pathway's proteins.

Steps in order:

(1) chylomicron => TG-depleted chylomicron + 50 long-chain fatty acids + 50 diacylglycerols
Inputs: chylomicron
Outputs: 50 DAGs + 50 LCFAs + TG-depleted chylomicron
Takes place in: extracellular region
Catalysed by: GPIHBP1:HSPG:LPL dimer [plasma membrane], lipoprotein lipase activity (active unit: LPL dimer) (EC 3.1.1.34)
Activated by: APOC2 | APOA5
Inhibited by: APOC3
Where:
  chylomicron = complex of ApoB-48:TG:PL complex, APOA1(25-267), APOA2(24-100), 2 CHOL, 3 CHEST, APOA4, APOC2, APOE, APOC3, 100 TAGs
  ApoB-48:TG:PL complex = complex of 60 PL, APOB(28-2179), 40 TAGs
  PL = phospholipid
  TAGs = triglyceride
  CHOL = cholesterol
  CHEST = cholesteryl ester
  DAGs = diglyceride
  LCFAs = long-chain fatty acid
  TG-depleted chylomicron = complex of ApoB-48:TG:PL complex, APOA1(25-267), APOA2(24-100), 2 CHOL, 3 CHEST, APOA4, APOC2, APOE, APOC3, 50 TAGs
  GPIHBP1:HSPG:LPL dimer = complex of Gpihbp1(21-184), HSPG:LPL dimer
  HSPG:LPL dimer = complex of HSPG, LPL dimer
  HSPG = heparan sulfate proteoglycan
  LPL dimer = complex of 2 LPL
PMID: 9151776, 5057882, 16200205, 3942763, 16200213, 8728311, 8732771, 1279089
Follows, from another pathway: nascent chylomicron + spherical HDL:apoC-II:apoC-III:apoE =>spherical HDL + chylomicron; GPIHBP1 binds HSPG:LPL dimer
Followed by: step 2

(2) TG-depleted chylomicron + spherical HDL => chylomicron remnant + spherical HDL:apoA-I:apoA-II:apoA-IV:apoC-II:apoC-III
Inputs: spherical HDL + TG-depleted chylomicron
Outputs: spherical HDL:apoA-I:apoA-II:apoA-IV:apoC-II:apoC-III + chylomicron remnant
Takes place in: extracellular region
Where:
  spherical HDL = complex of 4 APOA1(25-267), 40 CHOL, 160 CHEST, 140 PL, 20 TAGs
  spherical HDL:apoA-I:apoA-II:apoA-IV:apoC-II:apoC-III = complex of APOA1(25-267), APOA2(24-100), APOA4, APOC2, spherical HDL, APOC3
  chylomicron remnant = complex of ApoB-48:TG:PL complex, 2 CHOL, 3 CHEST, APOE, 50 TAGs
Followed by: step 3

(3) chylomicron remnant + apoE => chylomicron remnant:apoE complex
Inputs: APOE + chylomicron remnant
Outputs: chylomicron remnant:apoE complex
Takes place in: extracellular region
Where:
  chylomicron remnant:apoE complex = complex of APOE, chylomicron remnant
PMID: 8300609
Leads on, in another pathway, to: chylomicron remnant:apoE complex + LDLR => chylomicron remnant:apoE:LDLR complex

Participating genes (10): Apoa1, Apoa2, Apoa4, Apoa5, Apob, Apoc2, Apoc3, Apoe, Gpihbp1, Lpl

Pathway: Chylomicron remodeling
Reactome R-RNO-8963901; GO: chylomicron remodeling (GO:0034371)

Part of: Plasma lipoprotein remodeling

PMID: 14748717